Pentose phosphate pathway in Pleomorphomonas koreensis DSM 23070
Subsystem of EMBL GEMs Pleomorphomonas koreensis DSM 23070, a genome-scale metabolic model of Pleomorphomonas koreensis DSM 23070. It holds 11 reactions and 20 genes.
The model file names no subsystems; reactions are grouped by the subsystem or pathway that their identifiers have in BiGG, VMH, KEGG or MetaCyc, so a group may be only a fragment of its pathway.

1. Sedoheptulose 1,7-bisphosphate D-glyceraldehyde-3-phosphate-lyase (FBA3), EC 4.1.2.13
   Sedoheptulose 1,7-bisphosphate ⇌ Dihydroxyacetone phosphate + D-Erythrose 4-phosphate  (cytosol)
   Genes: WP_026783430.1

2. Transaldolase (TALA), EC 2.2.1.2
   Glyceraldehyde 3-phosphate + Sedoheptulose 7-phosphate ⇌ D-Erythrose 4-phosphate + D-Fructose 6-phosphate  (cytosol)
   Genes: WP_026781940.1 or WP_026781951.1 or WP_026782184.1

3. Transketolase (TKT2), EC 2.2.1.1
   D-Erythrose 4-phosphate + D-Xylulose 5-phosphate ⇌ D-Fructose 6-phosphate + Glyceraldehyde 3-phosphate  (cytosol)
   Genes: WP_026784298.1 or WP_036789406.1 or (WP_026781820.1 and WP_026783223.1) or (WP_026781820.1 and WP_053239423.1) or (WP_053239423.1 and WP_053239714.1)

4. Transketolase (TKT1), EC 2.2.1.1
   Alpha-D-Ribose 5-phosphate + D-Xylulose 5-phosphate ⇌ Glyceraldehyde 3-phosphate + Sedoheptulose 7-phosphate  (cytosol)
   Genes: WP_026784298.1 or WP_036789406.1 or (WP_026781820.1 and WP_026783223.1) or (WP_026781820.1 and WP_053239423.1) or (WP_053239423.1 and WP_053239714.1)

5. Glucose 6-phosphate dehydrogenase (G6PDH2r), EC 1.1.1.49
   D-Glucose 6-phosphate + NADP+ ⇌ 6-phospho-D-glucono-1,5-lactone + H+ + NADPH  (cytosol)

6. 6-phosphogluconolactonase (PGL), EC 3.1.1.31
   6-phospho-D-glucono-1,5-lactone + H2O → 6-Phospho-D-gluconate + H+  (cytosol)
   Genes: WP_026782697.1

7. 6-phosphogluconate dehydratase (EDD), EC 4.2.1.12
   6-Phospho-D-gluconate → 2-Dehydro-3-deoxy-D-gluconate 6-phosphate + H2O  (cytosol)
   Genes: WP_026783546.1

8. 2-dehydro-3-deoxy-phosphogluconate aldolase (EDA), EC 4.1.2.55
   2-Dehydro-3-deoxy-D-gluconate 6-phosphate → Glyceraldehyde 3-phosphate + Pyruvate  (cytosol)
   Genes: WP_026781801.1 or WP_026784800.1

9. Ribose-5-phosphate isomerase (RPI), EC 5.3.1.6
   Alpha-D-Ribose 5-phosphate ⇌ D-Ribulose 5-phosphate  (cytosol)
   Genes: WP_026781961.1 or WP_026784939.1

10. Ribulose 5-phosphate 3-epimerase (RPE), EC 5.1.3.1
   D-Ribulose 5-phosphate ⇌ D-Xylulose 5-phosphate  (cytosol)
   Genes: WP_026782187.1 or WP_026782679.1 or WP_026783616.1

11. Sedoheptulose-bisphosphatase (SBP), EC 3.1.3.37
   H2O + Sedoheptulose 1,7-bisphosphate → Phosphate + Sedoheptulose 7-phosphate  (cytosol)
   Genes: WP_026782887.1